Organism: Rattus norvegicus (translated from human by orthology)
Evidence: text mining, prediction, high-throughput screens or automatic expansion of pathway diagrams; not curated as such by hand

Text-mined or predicted regulation:
- Transcription factors without a cited paper, each regulates transcription of [this gene product]: A0A8I5ZMQ8, Egr1, Epas1, Esr1, Foxa1, Gata3, Tfap2c, Zfp263 [PAZAR, DoRothEA confidence D]

Target: A6JX52
Identifier: A6JX52